# HMGB1
Organism: Macaca mulatta

Receptors in cell-cell communication lists:
AGER: listed by ConnectomeDB2025; inferred from the human pair; PMID 7592757
CXCR4 (C-X-C chemokine receptor type 4): listed by ConnectomeDB2025; inferred from the human pair; PMID 22370717
HAVCR2: listed by ConnectomeDB2025; inferred from the human pair; PMID 22842346
ITGAV: listed by ConnectomeDB2025; inferred from the human pair; PMID 20826760
ITGB3: listed by ConnectomeDB2025; inferred from the human pair; PMID 20826760
LRP1: listed by ConnectomeDB2025; inferred from the human pair; PMID 36028175
LY96: listed by ConnectomeDB2025; inferred from the human pair; PMID 25559892
SCARA5: listed by ConnectomeDB2025; inferred from the human pair; PMID 27647835
SDC1: listed by ConnectomeDB2025; inferred from the human pair; PMID 1369684
TLR2 (Toll-like receptor 2): listed by ConnectomeDB2025; inferred from the human pair; PMID 19143470
TLR4: listed by ConnectomeDB2025; inferred from the human pair; PMID 20348922
TREM1: listed by ConnectomeDB2025; inferred from the human pair; PMID 38203798